Pyridoxal 5'-phosphate biosynthesis in Halobacterium jilantaiense

Class: Cofactor biosynthesis. Proteins placed by automatic annotation (unreviewed entries).

Member: pyridoxal 5'-phosphate synthase (glutamine hydrolyzing) (EC 4.3.3.6). Genes: pdxS (SAMN04487945_2554, A0A1I0QFX3)
  aldehydo-D-ribose 5-phosphate + D-glyceraldehyde 3-phosphate + L-glutamine = pyridoxal 5'-phosphate + L-glutamate + phosphate + 3 H2O + H(+) [RHEA:31507]
Member: pyridoxal 5'-phosphate synthase (glutamine hydrolyzing) (EC 4.3.3.6); glutaminase (EC 3.5.1.2). Genes: pdxT (SAMN04487945_1603, A0A1I0PF68)
  aldehydo-D-ribose 5-phosphate + D-glyceraldehyde 3-phosphate + L-glutamine = pyridoxal 5'-phosphate + L-glutamate + phosphate + 3 H2O + H(+) [RHEA:31507]
  L-glutamine + H2O = L-glutamate + NH4(+) [RHEA:15889]
